AGORA2 Clostridium pasteurianum BC1: Nucleotide salvage pathway
Organism: Clostridium pasteurianum BC1
4 reactions and 5 genes.

- Adenine + 5-Phospho-alpha-D-ribose 1-diphosphate -> AMP + Diphosphate in the cytosol. Adenine Phosphoribosyltransferase (EC 2.4.2.7, 2.4.2.8), encoded by CLOPA_RS11000 or CLOPA_RS19605.
- Guanine + 5-Phospho-alpha-D-ribose 1-diphosphate -> GMP + Diphosphate in the cytosol. Guanine Phosphoribosyltransferase (EC 2.4.2.22, 2.4.2.7, 2.4.2.8), encoded by CLOPA_RS21550.
- Hypoxanthine + 5-Phospho-alpha-D-ribose 1-diphosphate -> IMP + Diphosphate in the cytosol. Hypoxanthine Phosphoribosyltransferase (Hypoxanthine) (EC 2.4.2.8), encoded by CLOPA_RS21550.
- 5-Phospho-alpha-D-ribose 1-diphosphate + uracil -> Diphosphate + UMP in the cytosol. uracil phosphoribosyltransferase (EC 2.4.2.9), encoded by CLOPA_RS13540 and (CLOPA_RS13540 or CLOPA_RS01865).

Genes: CLOPA_RS11000, CLOPA_RS19605, CLOPA_RS21550, CLOPA_RS13540, CLOPA_RS01865